Organism: Halopiger aswanensis. Proteins placed by automatic annotation (unreviewed entries).

Sub-pathway: L-histidine from 5-phospho-alpha-D-ribose 1-diphosphate
Step 1 of 9: ATP phosphoribosyltransferase (EC 2.4.2.17). Genes: hisG (ATJ93_3521, A0A419WEX3)
  1-(5-phospho-beta-D-ribosyl)-ATP + diphosphate = 5-phospho-alpha-D-ribose 1-diphosphate + ATP [RHEA:18473]
Step 2 of 9: phosphoribosyl-ATP diphosphatase (EC 3.6.1.31). Genes: hisE (ATJ93_2822, A0A419WKG9)
  1-(5-phospho-beta-D-ribosyl)-ATP + H2O = 1-(5-phospho-beta-D-ribosyl)-5'-AMP + diphosphate + H(+) [RHEA:22828]
Step 3 of 9: phosphoribosyl-AMP cyclohydrolase (EC 3.5.4.19). Genes: hisI (ATJ93_3575, A0A3R7GHH1)
  1-(5-phospho-beta-D-ribosyl)-5'-AMP + H2O = 1-(5-phospho-beta-D-ribosyl)-5-[(5-phospho-beta-D-ribosylamino)methylideneamino]imidazole-4-carboxamide [RHEA:20049]
Step 4 of 9: 1-(5-phosphoribosyl)-5-[(5-phosphoribosylamino)methylideneamino]imidazole-4-carboxamide isomerase (EC 5.3.1.16). Genes: hisA (ATJ93_3543, A0A3R7EE15)
  1-(5-phospho-beta-D-ribosyl)-5-[(5-phospho-beta-D-ribosylamino)methylideneamino]imidazole-4-carboxamide = 5-[(5-phospho-1-deoxy-D-ribulos-1-ylimino)methylamino]-1-(5-phospho-beta-D-ribosyl)imidazole-4-carboxamide [RHEA:15469]
Step 5 of 9: imidazole glycerol-phosphate synthase (EC 4.3.2.10). Genes: hisF (ATJ93_0085, A0A419WNX8)
  5-[(5-phospho-1-deoxy-D-ribulos-1-ylimino)methylamino]-1-(5-phospho-beta-D-ribosyl)imidazole-4-carboxamide + L-glutamine = D-erythro-1-(imidazol-4-yl)glycerol 3-phosphate + 5-amino-1-(5-phospho-beta-D-ribosyl)imidazole-4-carboxamide + L-glutamate + H(+) [RHEA:24793]
Step 5 of 9: imidazole glycerol-phosphate synthase (EC 4.3.2.10); glutaminase (EC 3.5.1.2). Genes: hisH (ATJ93_1405, A0A3R7E290)
  5-[(5-phospho-1-deoxy-D-ribulos-1-ylimino)methylamino]-1-(5-phospho-beta-D-ribosyl)imidazole-4-carboxamide + L-glutamine = D-erythro-1-(imidazol-4-yl)glycerol 3-phosphate + 5-amino-1-(5-phospho-beta-D-ribosyl)imidazole-4-carboxamide + L-glutamate + H(+) [RHEA:24793]
  L-glutamine + H2O = L-glutamate + NH4(+) [RHEA:15889]
Step 6 of 9: imidazoleglycerol-phosphate dehydratase (EC 4.2.1.19). Genes: hisB (ATJ93_3609, A0A3R7GHI4)
  D-erythro-1-(imidazol-4-yl)glycerol 3-phosphate = 3-(imidazol-4-yl)-2-oxopropyl phosphate + H2O [RHEA:11040]
Step 7 of 9: histidinol-phosphate transaminase (EC 2.6.1.9). Genes: hisC (ATJ93_0904, A0A3R7GLC3)
  L-histidinol phosphate + 2-oxoglutarate = 3-(imidazol-4-yl)-2-oxopropyl phosphate + L-glutamate [RHEA:23744]
Step 8 of 9: histidinol-phosphatase (EC 3.1.3.15). Genes: ATJ93_0558 (A0A3R7HZG1)
  L-histidinol phosphate + H2O = L-histidinol + phosphate [RHEA:14465]
Step 9 of 9: histidinol dehydrogenase (EC 1.1.1.23). Genes: hisD (ATJ93_0003, A0A3R7DE89)
  L-histidinol + 2 NAD(+) + H2O = L-histidine + 2 NADH + 3 H(+) [RHEA:20641]

Pathway: L-histidine biosynthesis (amino-acid biosynthesis) in Halopiger aswanensis.
